L-homocysteine biosynthesis in Algoriphagus sanaruensis

Class: Amino-acid biosynthesis. Proteins placed by automatic annotation (unreviewed entries).

Sub-pathway: L-homocysteine from S-adenosyl-L-homocysteine
Step 1 of 1: adenosylhomocysteinase (EC 3.13.2.1). Genes: ahcY (AO498_14810, A0A142ERG6)
  S-adenosyl-L-homocysteine + H2O = L-homocysteine + adenosine [RHEA:21708]
